Lipid IV(A) biosynthesis in Proteus myxofaciens ATCC 19692

Class: Glycolipid biosynthesis. Proteins placed by automatic annotation (unreviewed entries).

Sub-pathway: lipid IV(A) from (3R)-3-hydroxytetradecanoyl-[acyl-carrier-protein] and UDP-N-acetyl-alpha-D-glucosamine
Step 1 of 6: acyl-[acyl-carrier-protein]--UDP-N-acetylglucosamine O-acyltransferase (EC 2.3.1.129). Genes: lpxA (M983_1092, A0A198GAV6)
  a (3R)-hydroxyacyl-[ACP] + UDP-N-acetyl-alpha-D-glucosamine = a UDP-3-O-[(3R)-3-hydroxyacyl]-N-acetyl-alpha-D-glucosamine + holo-[ACP] [RHEA:67812]
Step 2 of 6: UDP-3-O-acyl-N-acetylglucosamine deacetylase (EC 3.5.1.108). Genes: lpxC (M983_0906, A0A198GD49)
  a UDP-3-O-[(3R)-3-hydroxyacyl]-N-acetyl-alpha-D-glucosamine + H2O = a UDP-3-O-[(3R)-3-hydroxyacyl]-alpha-D-glucosamine + acetate [RHEA:67816]
Step 3 of 6: UDP-3-O-(3-hydroxymyristoyl)glucosamine N-acyltransferase (EC 2.3.1.191). Genes: lpxD (M983_1094, A0A198GCP5)
  a UDP-3-O-[(3R)-3-hydroxyacyl]-alpha-D-glucosamine + a (3R)-hydroxyacyl-[ACP] = a UDP-2-N,3-O-bis[(3R)-3-hydroxyacyl]-alpha-D-glucosamine + holo-[ACP] + H(+) [RHEA:53836]
  UDP-3-O-[(3R)-3-hydroxytetradecanoyl]-alpha-D-glucosamine + (3R)-hydroxytetradecanoyl-[ACP] = UDP-2-N,3-O-bis[(3R)-3-hydroxytetradecanoyl]-alpha-D-glucosamine + holo-[ACP] + H(+) [RHEA:17817]
Step 4 of 6: UDP-2,3-diacylglucosamine diphosphatase (EC 3.6.1.54). Genes: lpxH (M983_0997, A0A198GBF3)
  UDP-2-N,3-O-bis[(3R)-3-hydroxytetradecanoyl]-alpha-D-glucosamine + H2O = 2-N,3-O-bis[(3R)-3-hydroxytetradecanoyl]-alpha-D-glucosaminyl 1-phosphate + UMP + 2 H(+) [RHEA:25213]
Step 5 of 6: lipid-A-disaccharide synthase (EC 2.4.1.182). Genes: lpxB (M983_1091, A0A198GEA5)
  a lipid X + a UDP-2-N,3-O-bis[(3R)-3-hydroxyacyl]-alpha-D-glucosamine = a lipid A disaccharide + UDP + H(+) [RHEA:67828]
  2-N,3-O-bis[(3R)-3-hydroxytetradecanoyl]-alpha-D-glucosaminyl 1-phosphate + UDP-2-N,3-O-bis[(3R)-3-hydroxytetradecanoyl]-alpha-D-glucosamine = lipid A disaccharide (E. coli) + UDP + H(+) [RHEA:22668]
Step 6 of 6: tetraacyldisaccharide 4'-kinase (EC 2.7.1.130). Genes: lpxK (M983_2803, A0A198FES0)
  a lipid A disaccharide + ATP = a lipid IVA + ADP + H(+) [RHEA:67840]
